A KEGG organism pathway
Organism: Abyssicoccus albus (Prokaryotes > Bacteria > Bacilli > Abyssicoccus)
The steps and any description are KEGG's general ones. This genome's genes are matched to them by orthology.

[Reaction sequence 1]
1. L-Valine <=> 3-Methyl-2-oxobutanoic acid. L-Valine + 2-Oxoglutarate <=> 3-Methyl-2-oxobutanoic acid + L-Glutamate (R01214, EC 2.6.1.42). Catalysed by branched-chain amino acid aminotransferase: BVH56_07850.
2. 3-Methyl-2-oxobutanoic acid => 2-Dehydropantoate. 5,10-Methylenetetrahydrofolate + 3-Methyl-2-oxobutanoic acid + H2O <=> Tetrahydrofolate + 2-Dehydropantoate (R01226, EC 2.1.2.11). Catalysed by 3-methyl-2-oxobutanoate hydroxymethyltransferase: BVH56_04685.
3. 2-Dehydropantoate <=> (R)-Pantoate. (R)-Pantoate + NADP+ <=> 2-Dehydropantoate + NADPH + H+ (R02472, EC 1.1.1.169). Catalysed by 2-dehydropantoate 2-reductase: BVH56_04690.
4. New starting compound: L-Aspartate => beta-Alanine. L-Aspartate <=> beta-Alanine + CO2 (R00489, EC 4.1.1.11). Catalysed by aspartate 1-decarboxylase: BVH56_04675.
5. (R)-Pantoate + beta-Alanine => Pantothenate. ATP + (R)-Pantoate + beta-Alanine <=> AMP + Diphosphate + Pantothenate (R02473, EC 6.3.2.1). Catalysed by pantoate--beta-alanine ligase: BVH56_04680.

[Reaction sequence 2]
1. Pantothenate => D-4'-Phosphopantothenate. ATP + Pantothenate <=> ADP + D-4'-Phosphopantothenate (R03018, EC 2.7.1.33). Catalysed by type II pantothenate kinase: BVH56_01310.
2. D-4'-Phosphopantothenate => (R)-4'-Phosphopantothenoyl-L-cysteine. CTP + D-4'-Phosphopantothenate + L-Cysteine <=> CMP + Diphosphate + (R)-4'-Phosphopantothenoyl-L-cysteine (R04231, EC 6.3.2.5). Catalysed by phosphopantothenoylcysteine decarboxylase / phosphopantothenate---cysteine ligase: BVH56_05185.
3. (R)-4'-Phosphopantothenoyl-L-cysteine => Pantetheine 4'-phosphate. (R)-4'-Phosphopantothenoyl-L-cysteine <=> Pantetheine 4'-phosphate + CO2 (R03269, EC 4.1.1.36). Catalysed by phosphopantothenoylcysteine decarboxylase / phosphopantothenate---cysteine ligase: BVH56_05185.
4. Pantetheine 4'-phosphate <=> Dephospho-CoA. ATP + Pantetheine 4'-phosphate <=> Diphosphate + Dephospho-CoA (R03035, EC 2.7.7.3). Catalysed by pantetheine-phosphate adenylyltransferase: BVH56_05365.
5. Dephospho-CoA => CoA. ATP + Dephospho-CoA <=> ADP + CoA (R00130, EC 2.7.1.24). Catalysed by dephospho-CoA kinase: BVH56_05825.

[Further reactions]
- 3-Aminopropanal => beta-Alanine. 3-Aminopropanal + NAD+ + H2O <=> beta-Alanine + NADH + H+ (R00904, EC 1.2.1.3). Catalysed by aldehyde dehydrogenase (NAD+): BVH56_00400, BVH56_01200, BVH56_03055.
- CoA + Apo-[acyl-carrier protein] => Acyl-carrier protein + Adenosine 3',5'-bisphosphate. CoA + Apo-[acyl-carrier protein] <=> Adenosine 3',5'-bisphosphate + Acyl-carrier protein (R01625, EC 2.7.8.7). Catalysed by holo-[acyl-carrier protein] synthase: BVH56_01600.
- Pyruvate => (S)-2-Acetolactate. (S)-2-Acetolactate + CO2 <=> 2 Pyruvate (R00226, EC 2.2.1.6). Catalysed by acetolactate synthase I/II/III large subunit: BVH56_08905.
- Pantetheine => Pantetheine 4'-phosphate. ATP + Pantetheine <=> ADP + Pantetheine 4'-phosphate (R02971, EC 2.7.1.33). Catalysed by type II pantothenate kinase: BVH56_01310.
- N-((R)-Pantothenoyl)-L-cysteine => (R)-4'-Phosphopantothenoyl-L-cysteine. ATP + N-((R)-Pantothenoyl)-L-cysteine <=> ADP + (R)-4'-Phosphopantothenoyl-L-cysteine (R04391, EC 2.7.1.33). Catalysed by type II pantothenate kinase: BVH56_01310.

Name of this pathway: Pantothenate and CoA biosynthesis - Abyssicoccus albus
KEGG pathway sbac00770
Class: Metabolism > Metabolism of cofactors and vitamins

[Modules complete in this genome]
- Pantothenate biosynthesis, valine/L-aspartate => pantothenate (M00119)
- Coenzyme A biosynthesis, pantothenate => CoA (M00120)
